TCA cycle in Caldanaerobacter subterraneus sub tengcongensis MB4

Genome GCF_000007085.1 (Clostridia); 5 of 16 orthologous groups present.

- AcnA, Aconitase A (COG1048; EC 4.2.1.3): TTE_RS02250 (WP_011024906.1, 641 aa)
  citrate = D-threo-isocitrate
- Icd, Isocitrate dehydrogenase (COG0538; EC 1.1.1.42): TTE_RS01860 (WP_011024831.1, 403 aa)
  D-threo-isocitrate + NADP(+) = 2-oxoglutarate + CO2 + NADPH
- LeuB, Isocitrate dehydrogenase (COG0473; EC 1.1.1.42): TTE_RS00100 (WP_009610489.1, 355 aa)
  D-threo-isocitrate + NADP(+) = 2-oxoglutarate + CO2 + NADPH
- TtdA, Fumarate hydratase class I, N-terminal domain (COG1951; EC 4.2.1.2): TTE_RS00375 (WP_011024589.1, 280 aa)
  (S)-malate = fumarate + H2O
- FumA, Fumarate hydratase class I, C-terminal domain (COG1838; EC 4.2.1.2): TTE_RS00380 (WP_011024590.1, 183 aa)
  (S)-malate = fumarate + H2O
Not found in this genome: GltA (COG0372), AcnB (COG1049), IcdM (COG2838), SucA (COG0567), SucD (COG0074), SucC (COG0045), SdhA (COG1053), SdhB/FrdB (COG0479), FumC (COG0114), Mdh (COG0039), AllD (COG2055)
